Pathway: Alanine, aspartate and glutamate metabolism - Microplitis demolitor
KEGG pathway mdl00250
Organism: Microplitis demolitor (Eukaryotes > Animals > Insects > Hymenoptera)
Projected from a reference pathway through KEGG orthologs, so not all of it need apply to this organism.
Class: Metabolism > Amino acid metabolism

GABA (gamma-Aminobutyrate) shunt (module M00027, complete in this genome)
Step 1: L-Glutamate => 4-Aminobutanoate. L-Glutamate <=> 4-Aminobutanoate + CO2 (R00261, EC 4.1.1.15). Catalysed by glutamate decarboxylase: Gad1 (103576362).
Step 2: 4-Aminobutanoate <=> Succinate semialdehyde. 4-Aminobutanoate + 2-Oxoglutarate <=> Succinate semialdehyde + L-Glutamate (R01648, EC 2.6.1.19). Catalysed by 4-aminobutyrate aminotransferase / (S)-3-amino-2-methylpropionate transaminase: 103575173.
Step 3: Succinate semialdehyde => Succinate. Succinate semialdehyde + NAD+ + H2O <=> Succinate + NADH + H+ (R00713, EC 1.2.1.24). Catalysed by succinate-semialdehyde dehydrogenase: Ssadh (103569665).

Further reactions
* L-Glutamate <=> Ammonia + 2-Oxoglutarate. L-Glutamate + NAD+ + H2O <=> 2-Oxoglutarate + Ammonia + NADH + H+ (R00243, EC 1.4.1.3). Catalysed by glutamate dehydrogenase (NAD(P)+): Gdh (103572617).
* L-Glutamine + 2-Oxoglutarate => L-Glutamate. 2 L-Glutamate + NAD+ <=> L-Glutamine + 2-Oxoglutarate + NADH + H+ (R00093, EC 1.4.1.14). Catalysed by glutamate synthase (NADH): 103570096.
* L-Glutamate <=> Ammonia + 2-Oxoglutarate. L-Glutamate + NADP+ + H2O <=> 2-Oxoglutarate + Ammonia + NADPH + H+ (R00248, EC 1.4.1.3). Catalysed by glutamate dehydrogenase (NAD(P)+): Gdh.
* L-Glutamate => L-Glutamine. ATP + L-Glutamate + Ammonia <=> ADP + Orthophosphate + L-Glutamine (R00253, EC 6.3.1.2). Catalysed by glutamine synthetase: Gs2 (103578926).
* L-Glutamine => Ammonia + L-Glutamate. L-Glutamine + H2O <=> L-Glutamate + Ammonia (R00256, EC 3.5.1.2, 6.3.5.5). Catalysed by glutaminase: GLS (103569279); carbamoyl-phosphate synthase / aspartate carbamoyltransferase / dihydroorotase: rudimentary (103569765).
* L-Glutamine => Carbamoyl phosphate. 2 ATP + L-Glutamine + HCO3- + H2O <=> 2 ADP + Orthophosphate + L-Glutamate + Carbamoyl phosphate (R00575, EC 6.3.5.5). Catalysed by carbamoyl-phosphate synthase / aspartate carbamoyltransferase / dihydroorotase: rudimentary.
* 2-Oxoglutaramate => 2-Oxoglutarate. 2-Oxoglutaramate + H2O <=> 2-Oxoglutarate + Ammonia (R00269, EC 3.5.1.3). Catalysed by omega-amidase: 103570205.
* L-Glutamine => D-Glucosamine 6-phosphate. L-Glutamine + D-Fructose 6-phosphate <=> L-Glutamate + D-Glucosamine 6-phosphate (R00768, EC 2.6.1.16). Catalysed by glutamine---fructose-6-phosphate transaminase (isomerizing): 103575957.
* L-Glutamine => 5-Phosphoribosylamine. 5-Phosphoribosylamine + Diphosphate + L-Glutamate <=> L-Glutamine + 5-Phospho-alpha-D-ribose 1-diphosphate + H2O (R01072, EC 2.4.2.14). Catalysed by amidophosphoribosyltransferase: 103569557.
* (S)-1-Pyrroline-5-carboxylate <=> L-Glutamate. (S)-1-Pyrroline-5-carboxylate + NAD+ + 2 H2O <=> L-Glutamate + NADH + H+ (R00707, EC 1.2.1.88). Catalysed by 1-pyrroline-5-carboxylate dehydrogenase: P5CDh1 (103578630).
* (S)-1-Pyrroline-5-carboxylate <=> L-Glutamate. (S)-1-Pyrroline-5-carboxylate + NADP+ + 2 H2O <=> L-Glutamate + NADPH + H+ (R00708, EC 1.2.1.88). Catalysed by 1-pyrroline-5-carboxylate dehydrogenase: P5CDh1.
* L-Alanine <=> Pyruvate. L-Alanine + 2-Oxoglutarate <=> Pyruvate + L-Glutamate (R00258, EC 2.6.1.2). Catalysed by alanine transaminase: 103580664.
* L-Alanine => Pyruvate. L-Alanine + Glyoxylate <=> Pyruvate + Glycine (R00369, EC 2.6.1.44). Catalysed by alanine-glyoxylate transaminase / (R)-3-amino-2-methylpropionate-pyruvate transaminase: 103568860; alanine-glyoxylate transaminase / serine-glyoxylate transaminase / serine-pyruvate transaminase: Agxt (103578034), 106694302, 106694303.
* 2-Oxosuccinamate => Oxaloacetate. 2-Oxosuccinamate + H2O <=> Oxaloacetate + Ammonia (R00348, EC 3.5.1.3). Catalysed by omega-amidase: 103570205.
* L-Aspartate <=> Oxaloacetate. L-Aspartate + 2-Oxoglutarate <=> Oxaloacetate + L-Glutamate (R00355, EC 2.6.1.1). Catalysed by aspartate aminotransferase, cytoplasmic: Got1 (103573801); aspartate aminotransferase, mitochondrial: Got2 (103576865).
* D-Aspartate => Oxaloacetate. D-Aspartate + H2O + Oxygen <=> Oxaloacetate + Ammonia + Hydrogen peroxide (R00359, EC 1.4.3.1). Catalysed by D-aspartate oxidase: Daao1 (103568728).
* L-Aspartate <=> L-Asparagine. ATP + L-Aspartate + L-Glutamine + H2O <=> AMP + Diphosphate + L-Asparagine + L-Glutamate (R00578, EC 6.3.5.4). Catalysed by asparagine synthase (glutamine-hydrolysing): AsnS (103574967).
* L-Aspartate => N6-(1,2-Dicarboxyethyl)-AMP. GTP + IMP + L-Aspartate <=> GDP + Orthophosphate + N6-(1,2-Dicarboxyethyl)-AMP (R01135, EC 6.3.4.4). Catalysed by adenylosuccinate synthase: Adss (103579016).
* N6-(1,2-Dicarboxyethyl)-AMP => Fumarate. N6-(1,2-Dicarboxyethyl)-AMP <=> Fumarate + AMP (R01083, EC 4.3.2.2). Catalysed by adenylosuccinate lyase: Adsl (103571405).
* L-Aspartate => N-Carbamoyl-L-aspartate. Carbamoyl phosphate + L-Aspartate <=> Orthophosphate + N-Carbamoyl-L-aspartate (R01397, EC 2.1.3.2). Catalysed by carbamoyl-phosphate synthase / aspartate carbamoyltransferase / dihydroorotase: rudimentary.

Compounds on the reference map, across all species
Ammonia; Pyruvate; L-Glutamate; 2-Oxoglutarate; Oxaloacetate; L-Alanine; Succinate; L-Aspartate; L-Glutamine; Fumarate; L-Asparagine; Citrate; Carbamoyl phosphate; Succinate semialdehyde; 4-Aminobutanoate; D-Glucosamine 6-phosphate; D-Aspartate; N-Carbamoyl-L-aspartate; 2-Oxoglutaramate; N-Acetyl-L-aspartate; 2-Oxosuccinamate; 5-Phosphoribosylamine; N-(L-Arginino)succinate; N6-(1,2-Dicarboxyethyl)-AMP; (S)-1-Pyrroline-5-carboxylate; N-Acetylaspartylglutamate; beta-Citryl-L-glutamate; N-Acetylaspartylglutamylglutamate

Modules complete in this genome
* GABA (gamma-Aminobutyrate) shunt (M00027)

Related pathways
* Glycolysis / Gluconeogenesis; Citrate cycle (TCA cycle); Arginine biosynthesis; Purine metabolism; Pyrimidine metabolism; Glycine, serine and threonine metabolism; Arginine and proline metabolism; Histidine metabolism; beta-Alanine metabolism; D-Amino acid metabolism; Glutathione metabolism; Amino sugar and nucleotide sugar metabolism; Pyruvate metabolism; Glyoxylate and dicarboxylate metabolism; Butanoate metabolism; Nicotinate and nicotinamide metabolism; Pantothenate and CoA biosynthesis; Porphyrin metabolism; Nitrogen metabolism
